Organism: Strigops habroptila. Proteins placed by automatic annotation (unreviewed entries).

Member: gamma-glutamyltransferase (EC 2.3.2.2); glutathione gamma-glutamate hydrolase (EC 3.4.19.13). Genes: GGT7 (A0A672U3H5)
  an N-terminal (5-L-glutamyl)-[peptide] + an alpha-amino acid = 5-L-glutamyl amino acid + an N-terminal L-alpha-aminoacyl-[peptide] [RHEA:23904]
  an S-substituted glutathione + H2O = an S-substituted L-cysteinylglycine + L-glutamate [RHEA:59468]
  glutathione + H2O = L-cysteinylglycine + L-glutamate [RHEA:28807]
Member: gamma-glutamyltransferase (EC 2.3.2.2); glutathione gamma-glutamate hydrolase (EC 3.4.19.13); leukotriene-C4 hydrolase (EC 3.4.19.14). Genes: GGT5 (A0A672USB1)
  an N-terminal (5-L-glutamyl)-[peptide] + an alpha-amino acid = 5-L-glutamyl amino acid + an N-terminal L-alpha-aminoacyl-[peptide] [RHEA:23904]
  an S-substituted glutathione + H2O = an S-substituted L-cysteinylglycine + L-glutamate [RHEA:59468]
  glutathione + H2O = L-cysteinylglycine + L-glutamate [RHEA:28807]
  leukotriene C4 + H2O = leukotriene D4 + L-glutamate [RHEA:31563]
  S-[(2E,6E,10E)-geranylgeranyl]-L-glutathione + H2O = S-[(2E,6E,10E)-geranylgeranyl]-L-cysteinylglycine + L-glutamate [RHEA:65120]
Member: glutathione gamma-glutamate hydrolase (EC 3.4.19.13); gamma-glutamyltransferase (EC 2.3.2.2). Genes: GGT1 (A0A672UV49)
  glutathione + H2O = L-cysteinylglycine + L-glutamate [RHEA:28807]
  an S-substituted glutathione + H2O = an S-substituted L-cysteinylglycine + L-glutamate [RHEA:59468]
  an N-terminal (5-L-glutamyl)-[peptide] + an alpha-amino acid = 5-L-glutamyl amino acid + an N-terminal L-alpha-aminoacyl-[peptide] [RHEA:23904]
Member: glutathione gamma-glutamate hydrolase (EC 3.4.19.13); gamma-glutamyltransferase (EC 2.3.2.2). Genes: GGT1 (A0A672USB7)
  an S-substituted glutathione + H2O = an S-substituted L-cysteinylglycine + L-glutamate [RHEA:59468]
  an N-terminal (5-L-glutamyl)-[peptide] + an alpha-amino acid = 5-L-glutamyl amino acid + an N-terminal L-alpha-aminoacyl-[peptide] [RHEA:23904]
  glutathione + H2O = L-cysteinylglycine + L-glutamate [RHEA:28807]

Pathway: glutathione metabolism (sulfur metabolism) in Strigops habroptila.
